Pathway: Cysteine and methionine metabolism - Amyelois transitella (navel orangeworm)
KEGG pathway atra00270
Organism: Amyelois transitella (navel orangeworm) (Eukaryotes > Animals > Insects > Lepidoptera)
The steps and any description are KEGG's general ones. This genome's genes are matched to them by orthology.
Only part of this genome's gene assignments is listed here.
Class: Metabolism > Amino acid metabolism

Methionine degradation (module M00035, complete in this genome)
Step 1: L-Methionine => S-Adenosyl-L-methionine. Orthophosphate + Diphosphate + S-Adenosyl-L-methionine <=> ATP + L-Methionine + H2O (R00177, EC 2.5.1.6). Catalysed by S-adenosylmethionine synthetase: Sam-S (106134703).
Step 2: S-Adenosyl-L-methionine => S-Adenosyl-L-homocysteine. S-Adenosyl-L-methionine + DNA cytosine <=> S-Adenosyl-L-homocysteine + 5-Methylcytosine in DNA (R04858, EC 2.1.1.37). Catalysed by DNA (cytosine-5)-methyltransferase 1: Dnmt1 (106132104).
Step 3: S-Adenosyl-L-homocysteine => L-Homocysteine. S-Adenosyl-L-homocysteine + H2O <=> Adenosine + L-Homocysteine (R00192, EC 3.13.2.1). Catalysed by adenosylhomocysteinase: 106138572.
Step 4: L-Serine + L-Homocysteine => L-Cystathionine. L-Serine + L-Homocysteine <=> L-Cystathionine + H2O (R01290, EC 4.2.1.22). Catalysed by cystathionine beta-synthase: 106129669.

Further reactions
* S-Adenosyl-L-methionine => S-Adenosylmethioninamine. S-Adenosyl-L-methionine + H+ <=> S-Adenosylmethioninamine + CO2 (R00178, EC 4.1.1.50). Catalysed by S-adenosylmethionine decarboxylase: SamDC (106134477).
* S-Adenosylmethioninamine => 5'-Methylthioadenosine. S-Adenosylmethioninamine + Putrescine <=> 5'-Methylthioadenosine + Spermidine (R01920, EC 2.5.1.16). Catalysed by spermidine synthase: SpdS (106132294).
* 5'-Methylthioadenosine => S-Methyl-5-thio-D-ribose 1-phosphate. 5'-Methylthioadenosine + Orthophosphate <=> Adenine + S-Methyl-5-thio-D-ribose 1-phosphate (R01402, EC 2.4.2.28). Catalysed by 5'-methylthioadenosine phosphorylase: Mtap (106135285).
* S-Methyl-5-thio-D-ribose 1-phosphate <=> S-Methyl-5-thio-D-ribulose 1-phosphate (R04420, EC 5.3.1.23). Catalysed by methylthioribose-1-phosphate isomerase: 106142893.
* S-Methyl-5-thio-D-ribulose 1-phosphate => 2,3-Diketo-5-methylthiopentyl-1-phosphate. S-Methyl-5-thio-D-ribulose 1-phosphate <=> 2,3-Diketo-5-methylthiopentyl-1-phosphate + H2O (R07392, EC 4.2.1.109). Catalysed by methylthioribulose-1-phosphate dehydratase: 106137336.
* L-Cystathionine <=> L-Cysteine. L-Cystathionine + H2O <=> L-Cysteine + Ammonia + 2-Oxobutanoate (R01001, EC 4.4.1.1). Catalysed by cystathionine gamma-lyase: Cth (106140153).
* O-Acetyl-L-serine + Hydrogen sulfide => L-Cysteine. O-Acetyl-L-serine + Hydrogen sulfide <=> L-Cysteine + Acetate (R00897, EC 2.5.1.47). Catalysed by cysteine synthase: 106134960.
* S-Adenosyl-L-methionine => S-Adenosyl-L-homocysteine. S-Adenosyl-L-methionine + Glycine <=> S-Adenosyl-L-homocysteine + Sarcosine (R00367, EC 2.1.1.20). Catalysed by glycine N-methyltransferase: 106139443.
* S-Adenosylmethioninamine => 5'-Methylthioadenosine. S-Adenosylmethioninamine + Spermidine <=> 5'-Methylthioadenosine + Spermine (R02869, EC 2.5.1.22). Catalysed by spermine synthase: Sms (106143575).
* (S)-2-Aminobutanoate => gamma-L-Glutamyl-L-2-aminobutyrate. ATP + L-Glutamate + (S)-2-Aminobutanoate <=> ADP + Orthophosphate + gamma-L-Glutamyl-L-2-aminobutyrate (R10993, EC 6.3.2.2). Catalysed by glutamate---cysteine ligase catalytic subunit: Gclc (106136969); glutamate---cysteine ligase regulatory subunit: Gclm (106135960).
* gamma-L-Glutamyl-L-2-aminobutyrate => Ophthalmate. ATP + gamma-L-Glutamyl-L-2-aminobutyrate + Glycine <=> ADP + Orthophosphate + Ophthalmate (R10994, EC 6.3.2.3). Catalysed by glutathione synthase: 106135837.
* 2-Oxobutanoate <=> (S)-2-Aminobutanoate. L-Alanine + 2-Oxobutanoate <=> Pyruvate + (S)-2-Aminobutanoate (R10992, EC 2.6.1.44). Catalysed by alanine-glyoxylate transaminase / (R)-3-amino-2-methylpropionate-pyruvate transaminase: 106133390.
* L-Cysteine <=> Pyruvate. L-Cysteine + H2O <=> Hydrogen sulfide + Pyruvate + Ammonia (R00782, EC 4.4.1.1). Catalysed by cystathionine gamma-lyase: Cth.
* L-Cysteine => 3-Sulfino-L-alanine. L-Cysteine + Oxygen <=> 3-Sulfino-L-alanine (R00893, EC 1.13.11.20). Catalysed by cysteine dioxygenase: 106138576.
* 3-Sulfino-L-alanine => 3-Sulfinylpyruvate. 3-Sulfino-L-alanine + 2-Oxoglutarate <=> 3-Sulfinylpyruvate + L-Glutamate (R02619, EC 2.6.1.1). Catalysed by aspartate aminotransferase, cytoplasmic: Got1 (106139324); aspartate aminotransferase, mitochondrial: Got2 (106143696).
* Mercaptopyruvate => 3-Mercaptolactate. 3-Mercaptolactate + NAD+ <=> Mercaptopyruvate + NADH + H+ (R03104, EC 1.1.1.27). Catalysed by L-lactate dehydrogenase: Ldh (106133877).
* L-Cysteine <=> Mercaptopyruvate. L-Cysteine + 2-Oxoglutarate <=> Mercaptopyruvate + Glutamate (R00896, EC 2.6.1.1). Catalysed by aspartate aminotransferase, cytoplasmic: Got1; aspartate aminotransferase, mitochondrial: Got2.
* L-Cysteate <=> 3-Sulfopyruvate. L-Cysteate + 2-Oxoglutarate <=> 3-Sulfopyruvate + L-Glutamate (R02433, EC 2.6.1.1). Catalysed by aspartate aminotransferase, cytoplasmic: Got1; aspartate aminotransferase, mitochondrial: Got2.
* L-Cystine => Thiocysteine. L-Cystine + H2O <=> Pyruvate + Ammonia + Thiocysteine (R02408, EC 4.4.1.1). Catalysed by cystathionine gamma-lyase: Cth.
* O-Phospho-L-serine <=> 3-Phosphonooxypyruvate. O-Phospho-L-serine + 2-Oxoglutarate <=> 3-Phosphonooxypyruvate + L-Glutamate (R04173, EC 2.6.1.52). Catalysed by phosphoserine aminotransferase: Psat1 (106134756).
* 3-Phosphonooxypyruvate <=> 3-Phospho-D-glycerate. 3-Phospho-D-glycerate + NAD+ <=> 3-Phosphonooxypyruvate + NADH + H+ (R01513, EC 1.1.1.95). Catalysed by D-3-phosphoglycerate dehydrogenase / 2-oxoglutarate reductase: 106130623.
* O-Phospho-L-serine => L-Cysteine. O-Phospho-L-serine + Hydrogen sulfide <=> L-Cysteine + Orthophosphate (R07274, EC 2.5.1.47). Catalysed by cysteine synthase: 106134960.
* (2R)-3-Sulfolactate <=> 3-Sulfopyruvate. (2R)-3-Sulfolactate + NAD+ <=> 3-Sulfopyruvate + NADH + H+ (R07136, EC 1.1.1.37). Catalysed by malate dehydrogenase: Mdh1 (106130900).

Modules complete in this genome
* Methionine degradation (M00035)
* Cysteine biosynthesis, homocysteine + serine => cysteine (M00338)
